Organism: Physcomitrium patens
Source: MapMan bin assignment (MapMan store resource 542)

Genes assigned to this bin (3):
- pp3c20_20510v3.1
- pp3c24_1760v3.1
- pp3c10_20900v3.1

MapMan bin: Protein homeostasis > protein quality control > ER Quality Control (ERQC) machinery > BiP chaperone system > ERdj3B-BiP-SDF2 chaperone complex > chaperone component BiP
Identifier: 19.1.1.2.1.1
Parent bin: Protein homeostasis > protein quality control > ER Quality Control (ERQC) machinery > BiP chaperone system > ERdj3B-BiP-SDF2 chaperone complex
